Pathway: Glycerolipid metabolism - Entomomonas sp. E2T0
KEGG pathway ento00561
Organism: Entomomonas sp. E2T0 (Prokaryotes > Bacteria > other Gammaproteobacteria > Entomomonas)
Projected from a reference pathway through KEGG orthologs, so not all of it need apply to this organism.
Only part of this genome's gene assignments is listed here.
Class: Metabolism > Lipid metabolism

[Acylglycerol degradation (module M00098, partly present)]
Step 1: Triacylglycerol => 1,2-Diacyl-sn-glycerol. Triacylglycerol + H2O <=> 1,2-Diacyl-sn-glycerol + Fatty acid (R02250, EC 3.1.1.3). Catalysed by triacylglycerol lipase: MTZ49_00015.
Step 2: 1,2-Diacyl-sn-glycerol => 1-Acylglycerol. 1,2-Diacyl-sn-glycerol + H2O <=> 1-Acylglycerol + Fatty acid (R02687, EC 3.1.1.3). Catalysed by triacylglycerol lipase: MTZ49_00015.
Step 3: 1-Acylglycerol => Glycerol. Reaction R01351.

[Further reactions]
Glycerol => sn-Glycerol 3-phosphate. ATP + Glycerol <=> ADP + sn-Glycerol 3-phosphate (R00847, EC 2.7.1.30). Catalysed by glycerol kinase: glpK (MTZ49_14190).
Acyl phosphate + sn-Glycerol 3-phosphate => 1-Acyl-sn-glycerol 3-phosphate. Acyl phosphate + sn-Glycerol 3-phosphate <=> 1-Acyl-sn-glycerol 3-phosphate + Orthophosphate (R12241, EC 2.3.1.275). Catalysed by acyl phosphate:glycerol-3-phosphate acyltransferase: plsY (MTZ49_15150).
D-Glycerate => 2-Phospho-D-glycerate. D-Glycerate + ATP <=> 2-Phospho-D-glycerate + ADP (R08572, EC 2.7.1.165). Catalysed by glycerate 2-kinase: MTZ49_05505.
Glycerol <=> D-Glyceraldehyde. Glycerol + NADP+ <=> D-Glyceraldehyde + NADPH + H+ (R01041, EC 1.1.1.2). Catalysed by alcohol dehydrogenase (NADP+): MTZ49_14280.
Acyl-[acyl-carrier protein] => Acyl phosphate. Acyl-[acyl-carrier protein] + Orthophosphate <=> Acyl phosphate + Acyl-carrier protein (R12240, EC 2.3.1.274). Catalysed by phosphate acyltransferase: plsX (MTZ49_10340).
